Organism: Sphingobium chlorophenolicum L-1. Proteins placed by automatic annotation (unreviewed entries).

Sub-pathway: 2-dehydro-3-deoxy-D-gluconate from pectin
Step 4 of 5: 5-dehydro-4-deoxy-D-glucuronate isomerase (EC 5.3.1.17). Genes: kduI (Sphch_3085, F6F2P1)
  5-dehydro-4-deoxy-D-glucuronate = 3-deoxy-D-glycero-2,5-hexodiulosonate [RHEA:23896]

Pathway: pectin degradation (glycan metabolism) in Sphingobium chlorophenolicum L-1.
